One subsystem of Photobacterium_phosphoreum_MAG_01__testmultiplegenomes_RAST_fbamodel_SEED_model (TheMEMOLab/SalmonMicrobialGenomeAtlas_SMGA), a genome-scale metabolic model of Photobacterium phosphoreum: 9 reactions and 5 genes.
The model file names no subsystems; reactions are grouped by the subsystem or pathway that their identifiers have in BiGG, VMH, KEGG or MetaCyc, so a group may be only a fragment of its pathway.

1. D ribulose 5 phosphate formate lyase L 3 4 dihydroxybutan 2 one 4 phosphate forming, EC 4.1.99.12
   D-Ribulose5-phosphate → Formate + H+ + 3-4-dihydroxy-2-butanone4-phosphate  (cytosol_0)
   Genes: Photobacterium_phosphoreum_MAG_01__testmultiplegenomes.RAST.CDS.737

2. 5 amino 6 D ribitylaminouracil butanedionetransferase, EC 2.5.1.78
   4--1-D-Ribitylamino-5-aminouracil + 3-4-dihydroxy-2-butanone4-phosphate → 2 H2O + Phosphate + H+ + 6-7-Dimethyl-8--1-D-ribityllumazine  (cytosol_0)
   Genes: Photobacterium_phosphoreum_MAG_01__testmultiplegenomes.RAST.CDS.736

3. 6 7 Dimethyl 8 1 D ribityllumazine 6 7 dimethyl 8 1 D ribityllumazine 2 3 butanediyltransferase, EC 2.5.1.9
   H+ + 2 6-7-Dimethyl-8--1-D-ribityllumazine → Riboflavin + 4--1-D-Ribitylamino-5-aminouracil  (cytosol_0)
   Genes: Photobacterium_phosphoreum_MAG_01__testmultiplegenomes.RAST.CDS.738

4. ATP:riboflavin 5'-phosphotransferase, EC 2.7.1.26
   ATP + Riboflavin ⇌ ADP + FMN + H+  (cytosol_0)
   Genes: Photobacterium_phosphoreum_MAG_01__testmultiplegenomes.RAST.CDS.1263

5. ATP:FMN adenylyltransferase, EC 2.7.7.2
   ATP + FMN → PPi + FAD  (cytosol_0)
   Genes: Photobacterium_phosphoreum_MAG_01__testmultiplegenomes.RAST.CDS.1263

6. GTP 7 8 8 9 dihydrolase diphosphate forming, EC 3.5.4.25
   3 H2O + GTP → PPi + Formate + 3 H+ + 2,5-Diamino-6-(5'-phosphoribosylamino)-4-pyrimidineone  (cytosol_0)
   Genes: Photobacterium_phosphoreum_MAG_01__testmultiplegenomes.RAST.CDS.737

7. 2 5 Diamino 6 hydroxy 4 5 phosphoribosylamino pyrimidine 2 aminohydrolase, EC 3.5.4.26
   H2O + H+ + 2,5-Diamino-6-(5'-phosphoribosylamino)-4-pyrimidineone → NH3 + 5-Amino-6--5-phosphoribosylaminouracil  (cytosol_0)
   Genes: Photobacterium_phosphoreum_MAG_01__testmultiplegenomes.RAST.CDS.739

8. 5-amino-6-(5-phosphoribitylamino)uracil:NADP+ 1'-oxidoreductase, EC 1.1.1.193
   NADP + 5-Amino-6--5-phosphoribitylaminouracil ⇌ NADPH + H+ + 5-Amino-6--5-phosphoribosylaminouracil  (cytosol_0)
   Genes: Photobacterium_phosphoreum_MAG_01__testmultiplegenomes.RAST.CDS.739

9. 2,5-diamino-6-ribitylamino-4(3H)-pyrimidinone 5'-phosphate deaminase, EC 3.5.4.-
   H2O + H+ + 2,5-diamino-6-ribitylamino-4(3H)-pyrimidinone 5'-phosphate → NH3 + 5-Amino-6--5-phosphoribitylaminouracil  (cytosol_0)
   Genes: Photobacterium_phosphoreum_MAG_01__testmultiplegenomes.RAST.CDS.739

Subsystem: Riboflavin metabolism